Gut microbiome atlas model msp_0678: One carbon pool by folate
Organism: unclassified Ruminococcaceae (metagenomic species pangenome msp_0678)
12 reactions.
The model file names no subsystems; reactions are grouped by the subsystem or pathway that their identifiers have in BiGG, VMH, KEGG or MetaCyc, so a group may be only a fragment of its pathway.

reaction | equation | compartment | EC | gene rule | PMID
5,10-methylenetetrahydrofolate:NADP+ oxidoreductase | NADP + 5-10-Methylenetetrahydrofolate <=> NADPH + 5-10-Methenyltetrahydrofolate | cytosol | 1.5.1.5 | - | -
5,10-Methenyltetrahydrofolate 5-hydrolase(decyclizing) | H2O + 5-10-Methenyltetrahydrofolate <=> H+ + 10-Formyltetrahydrofolate | cytosol | 3.5.4.9, 6.3.4.3 | - | -
10-Formyltetrahydrofolate:L-methionyl-tRNA N-formyltransferase | 10-Formyltetrahydrofolate + L-Methionyl-tRNA => H+ + Tetrahydrofolate + N-Formylmethionyl-tRNA | cytosol | 2.1.2.9 | - | -
Formate:tetrahydrofolate ligase (ADP-forming) | ATP + Formate + Tetrahydrofolate => ADP + Phosphate + 10-Formyltetrahydrofolate | cytosol | 3.5.4.9, 6.3.4.3 | - | -
5,6,7,8-Tetrahydrofolate:NAD+ oxidoreductase | 2 NAD + Tetrahydrofolate <=> 2 NADH + 2 H+ + Folate | cytosol | 1.5.1.3 | - | -
S-Aminomethyldihydrolipoylprotein:(6S)-tetrahydrofolate | H2O + 5-10-Methenyltetrahydrofolate <=> H+ + 5-Formyltetrahydrofolate | cytosol | 2.1.2.10 | - | -
5-Formyltetrahydrofolate cyclo-ligase (ADP-forming) | ATP + 5-Formyltetrahydrofolate => ADP + Phosphate + 5-10-Methenyltetrahydrofolate | cytosol | 6.3.3.2 | - | -
rxn03005 | H2O + 5-10-Methenyltetrahydrofolate + GAR => 2 H+ + Tetrahydrofolate + N-Formyl-GAR | cytosol | 2.1.2.2 | - | -
5-Formyltetrahydrofolate:L-glutamate N-formiminotransferase | L-Glutamate + 5-Formyltetrahydrofolate => H+ + Tetrahydrofolate + N-Formyl-L-glutamate | cytosol | 2.1.2.5 | - | -
5-methyltetrahydrofolate:NADP+ oxidoreductase | NADPH + H+ + 5-10-Methylenetetrahydrofolate => NADP + 5-Methyltetrahydrofolate | cytosol | 1.5.1.20, 1.7.99.5 | - | -
5-Formiminotetrahydrofolate ammonia-lyase (cyclizing) | 2 H+ + 5-Formiminotetrahydrofolate => NH3 + 5-10-Methenyltetrahydrofolate | cytosol | 4.3.1.4 | - | -
5-methyltetrahydrofolate:NAD+ oxidoreductase | NADH + H+ + 5-10-Methylenetetrahydrofolate => NAD + 5-Methyltetrahydrofolate | cytosol | 1.5.1.20 | - | -